Organism: Coraliomargarita akajimensis DSM 45221, genome GCF_000025905.1 (Verrucomicrobiota); 2 of 5 orthologous groups of one pathway present.

- XapA, Purine nucleoside phosphorylase (COG0005; EC 2.4.2.1): CAKA_RS15050 (WP_013044757.1, 268 aa)
  (1) a purine D-ribonucleoside + phosphate = a purine nucleobase + alpha-D-ribose 1-phosphate. (2) a purine 2'-deoxy-D-ribonucleoside + phosphate = a purine nucleobase + 2-deoxy-alpha-D-ribose 1-phosphate
- HptA, Hypoxanthine-guanine phosphoribosyltransferase (COG0634; EC 2.4.2.8): CAKA_RS07985 (WP_013043354.1, 192 aa)
  IMP + diphosphate = hypoxanthine + 5-phospho-alpha-D-ribose 1-diphosphate
Not found in this genome: DeoD (COG0813), Apt (COG0503), Hpt1 (COG2236)

Pathway or system: Purine salvage.
